Protein translocation > nucleus > nucleocytoplasmic transport > cargo receptor activities
Allium sativum, MapMan bin assignment (PLAZA 5.0)

Identifier: 23.5.1.2
Parent bin: Protein translocation > nucleus > nucleocytoplasmic transport
Child terms with annotated genes: Protein translocation > nucleus > nucleocytoplasmic transport > cargo receptor activities > import karyopherin (IMPA) (11); Protein translocation > nucleus > nucleocytoplasmic transport > cargo receptor activities > export karyopherin (XPO2) (3); Protein translocation > nucleus > nucleocytoplasmic transport > cargo receptor activities > export karyopherin (XPO3/XPOT) (2); Protein translocation > nucleus > nucleocytoplasmic transport > cargo receptor activities > transport karyopherin (XPO4) (1); Protein translocation > nucleus > nucleocytoplasmic transport > cargo receptor activities > transport karyopherin (XPO5) (1); Protein translocation > nucleus > nucleocytoplasmic transport > cargo receptor activities > export karyopherin (XPO7) (1); Protein translocation > nucleus > nucleocytoplasmic transport > cargo receptor activities > transport karyopherin (TNPO3) (2); Protein translocation > nucleus > nucleocytoplasmic transport > cargo receptor activities > transport karyopherin (PLANTKAP) (1); Protein translocation > nucleus > nucleocytoplasmic transport > cargo receptor activities > import karyopherin (IMB1) (4); Protein translocation > nucleus > nucleocytoplasmic transport > cargo receptor activities > import karyopherin (IMB2) (1); Protein translocation > nucleus > nucleocytoplasmic transport > cargo receptor activities > import karyopherin (IMB3) (1); Protein translocation > nucleus > nucleocytoplasmic transport > cargo receptor activities > import karyopherin (IMB5) (1); Protein translocation > nucleus > nucleocytoplasmic transport > cargo receptor activities > import karyopherin (KA120) (2); Protein translocation > nucleus > nucleocytoplasmic transport > cargo receptor activities > import karyopherin (SAD2/EMA1) (3); Protein translocation > nucleus > nucleocytoplasmic transport > cargo receptor activities > export karyopherin (XPO1) (3)

Protein translocation > nucleus > nucleocytoplasmic transport > cargo receptor activities > import karyopherin (IMPA) (11):
- Asa0G01851
- Asa1G03735
- Asa2G03262
- Asa2G03290
- Asa2G05572
- Asa2G05749
- Asa3G01673
- Asa4G01448
- Asa4G04193
- Asa4G05209
- Asa7G02784

Protein translocation > nucleus > nucleocytoplasmic transport > cargo receptor activities > export karyopherin (XPO2) (3):
Asa7G07301, Asa5G00027, Asa6G03586

Protein translocation > nucleus > nucleocytoplasmic transport > cargo receptor activities > export karyopherin (XPO3/XPOT) (2):
Asa2G01101, Asa5G02253

Protein translocation > nucleus > nucleocytoplasmic transport > cargo receptor activities > transport karyopherin (XPO4) (1):
Asa7G07002

Protein translocation > nucleus > nucleocytoplasmic transport > cargo receptor activities > transport karyopherin (XPO5) (1):
- Asa1G00108

Protein translocation > nucleus > nucleocytoplasmic transport > cargo receptor activities > export karyopherin (XPO7) (1):
Asa8G03534

Protein translocation > nucleus > nucleocytoplasmic transport > cargo receptor activities > transport karyopherin (TNPO3) (2):
Asa7G02108 Asa8G04293

Protein translocation > nucleus > nucleocytoplasmic transport > cargo receptor activities > transport karyopherin (PLANTKAP) (1):
Asa2G02048

Protein translocation > nucleus > nucleocytoplasmic transport > cargo receptor activities > import karyopherin (IMB1) (4):
Asa2G05549, Asa6G04729, Asa0G05929, Asa3G02862

Protein translocation > nucleus > nucleocytoplasmic transport > cargo receptor activities > import karyopherin (IMB2) (1):
- Asa1G02753

Protein translocation > nucleus > nucleocytoplasmic transport > cargo receptor activities > import karyopherin (IMB3) (1):
- Asa6G00541

Protein translocation > nucleus > nucleocytoplasmic transport > cargo receptor activities > import karyopherin (IMB5) (1):
- Asa8G03056

Protein translocation > nucleus > nucleocytoplasmic transport > cargo receptor activities > import karyopherin (KA120) (2):
Asa2G01560 Asa3G04827

Protein translocation > nucleus > nucleocytoplasmic transport > cargo receptor activities > import karyopherin (SAD2/EMA1) (3):
Asa0G01869, Asa1G02164, Asa3G01314

Protein translocation > nucleus > nucleocytoplasmic transport > cargo receptor activities > export karyopherin (XPO1) (3):
Asa4G00895 Asa8G02029 Asa6G03318
